XMP biosynthesis via de novo pathway in Thelohanellus kitauei

Class: Purine metabolism. Proteins placed by automatic annotation (unreviewed entries).

Sub-pathway: XMP from IMP
Step 1 of 1: IMP dehydrogenase (EC 1.1.1.205). Genes: RF11_00145 (A0A0C2JLW0)
  IMP + NAD(+) + H2O = XMP + NADH + H(+) [RHEA:11708]
